Disease: hepatocellular clear cell carcinoma
Species: Mus musculus
Database: Rat Genome Database disease ontology annotations
Identifier: DOID:5016
Synonyms: clear cell carcinoma of the liver cells; hepatocellular carcinoma, clear cell type
Parent terms: is a hepatocellular carcinoma
Evidence codes: ISO sequence orthology

Genes annotated directly (5):
- Lepr (leptin receptor): ISO PMID:20723213
- Lep (leptin): ISO PMID:20723213
- Idh2 (isocitrate dehydrogenase 2 (NADP+), mitochondrial): disease progression, ISO PMID:25355558
- Tert (telomerase reverse transcriptase): ISO PMID:20723213 | disease progression, ISO PMID:28460432
- Idh1 (isocitrate dehydrogenase 1 (NADP+), soluble): disease progression, ISO PMID:25355558; ISO PMID:28403884
